Organism: Marchantia polymorpha
Source: MapMan bin assignment (PLAZA 5.0)

Uridylyltransferase (1):
Mapoly0079s0057

MapMan bin: RNA processing > mRNA silencing > miRNA pathway > miRNA uridylation and cytidylation
Identifier: 16.9.2.9
Parent bin: RNA processing > mRNA silencing > miRNA pathway
Child terms with annotated genes: RNA processing > mRNA silencing > miRNA pathway > miRNA uridylation and cytidylation > uridylyltransferase (URT1) (1)
